Hydrolases: acting on carbon-sulfur bonds (EC 3.13) in the metabolic network rhea_MYCBP of Mycobacterium bovis (strain BCG / Pasteur 1173P2)

- adenosylhomocysteinase: S-adenosyl-L-homocysteine + H2O <=> adenosine + L-homocysteine [generic compartment 1]. Genes: BCG_3277c. EC 3.13.2.1
